Organism: Anthoceros agrestis
Source: MapMan bin assignment (PLAZA 5.0)

Outer envelope insertion system (1):
AagrBONN_evm.TU.Sc2ySwM_344.2824

Outer envelope TOC system (8):
AagrBONN_evm.TU.Sc2ySwM_117.2834 AagrBONN_evm.TU.Sc2ySwM_228.3638 AagrBONN_evm.TU.Sc2ySwM_228.3720 AagrBONN_evm.TU.Sc2ySwM_228.3743 AagrBONN_evm.TU.Sc2ySwM_228.4401 AagrBONN_evm.TU.Sc2ySwM_344.2368 AagrBONN_evm.TU.Sc2ySwM_362.1395 AagrBONN_evm.TU.Sc2ySwM_368.630

Inner envelope TIC system (11):
AagrBONN_evm.TU.Sc2ySwM_362.2474, AagrBONN_evm.TU.Sc2ySwM_344.3366, AagrBONN_evm.TU.Sc2ySwM_362.1257, AagrBONN_evm.TU.Sc2ySwM_228.674, AagrBONN_evm.TU.Sc2ySwM_362.1776, AagrBONN_evm.TU.Sc2ySwM_228.5632, AagrBONN_evm.TU.Sc2ySwM_344.2114, AagrBONN_evm.TU.Sc2ySwM_344.4106, AagrBONN_evm.TU.Sc2ySwM_362.1764, AagrBONN_evm.TU.Sc2ySwM_344.1665, AagrBONN_evm.TU.Sc2ySwM_344.1990

Inner envelope Sec2 post-import insertion system (3):
AagrBONN_evm.TU.Sc2ySwM_344.2919, AagrBONN_evm.TU.Sc2ySwM_362.1596, AagrBONN_evm.TU.Sc2ySwM_369.552

Thylakoid membrane Sec1 system (2):
AagrBONN_evm.TU.Sc2ySwM_368.1345, AagrBONN_evm.TU.Sc2ySwM_228.4155

Thylakoid membrane Tat system (3):
AagrBONN_evm.TU.Sc2ySwM_117.2792, AagrBONN_evm.TU.Sc2ySwM_117.3925, AagrBONN_evm.TU.Sc2ySwM_368.2774

Thylakoid membrane SRP insertion system (12):
AagrBONN_evm.TU.Sc2ySwM_114.14, AagrBONN_evm.TU.Sc2ySwM_114.15, AagrBONN_evm.TU.Sc2ySwM_117.2500, AagrBONN_evm.TU.Sc2ySwM_117.2592, AagrBONN_evm.TU.Sc2ySwM_228.5146, AagrBONN_evm.TU.Sc2ySwM_228.5744, AagrBONN_evm.TU.Sc2ySwM_228.5940, AagrBONN_evm.TU.Sc2ySwM_340.1461, AagrBONN_evm.TU.Sc2ySwM_344.958, AagrBONN_evm.TU.Sc2ySwM_368.15, AagrBONN_evm.TU.Sc2ySwM_368.2480, AagrBONN_evm.TU.Sc2ySwM_83.9

MapMan bin: Protein translocation > chloroplast
Identifier: 23.1
Parent bin: Protein translocation
Child terms with annotated genes: Protein translocation > chloroplast > outer envelope insertion system (1); Protein translocation > chloroplast > outer envelope TOC translocation system (8); Protein translocation > chloroplast > inner envelope TIC translocation system (11); Protein translocation > chloroplast > inner envelope Sec2 post-import insertion system (3); Protein translocation > chloroplast > thylakoid membrane Sec1 translocation system (2); Protein translocation > chloroplast > thylakoid membrane Tat translocation system (3); Protein translocation > chloroplast > thylakoid membrane SRP insertion system (12)
